Carbohydrate metabolism > galactose metabolism > D-galactokinase
Trifolium pratense, MapMan bin assignment (PLAZA 5.0)

Identifier: 3.7.1
Parent bin: Carbohydrate metabolism > galactose metabolism

Genes assigned to this bin (1):
- TPR.G25421
